L-phenylalanine biosynthesis in Tritonibacter horizontis

Class: Amino-acid biosynthesis. Proteins placed by automatic annotation (unreviewed entries).

Sub-pathway: phenylpyruvate from prephenate
Step 1 of 1: prephenate dehydratase (EC 4.2.1.51). Genes: pheA (TRIHO_39630, A0A132BS02)
  prephenate + H(+) = 3-phenylpyruvate + CO2 + H2O [RHEA:21648]
